Organism: Streptococcus henryi. Proteins placed by automatic annotation (unreviewed entries).

Other members. Genes: SAMN02910293_00273 (A0A1G6A9R7), SAMN02910293_01498 (A0A1G6CBD7)

Pathway: menaquinone biosynthesis (quinol/quinone metabolism) in Streptococcus henryi.
